Pathway: Pyrimidine metabolism - Geodermatophilus obscurus
KEGG pathway gob00240
Organism: Geodermatophilus obscurus (Prokaryotes > Bacteria > Actinomycetota > Geodermatophilus)
The steps and any description are KEGG's general ones. This genome's genes are matched to them by orthology.
Class: Metabolism > Nucleotide metabolism

Pyrimidine ribonucleotide biosynthesis, UMP => UDP/UTP,CDP/CTP (module M00052, complete in this genome)
Step 1: UMP <=> UDP. ATP + UMP <=> ADP + UDP (R00158, EC 2.7.4.22). Catalysed by uridylate kinase: Gobs_3989.
Step 2: UDP <=> UTP. ATP + UDP <=> ADP + UTP (R00156, EC 2.7.4.6). Catalysed by nucleoside-diphosphate kinase: Gobs_1584.
Step 3: UTP => CTP. ATP + UTP + Ammonia <=> ADP + Orthophosphate + CTP (R00571, EC 6.3.4.2). Catalysed by CTP synthase: Gobs_3001. Alternatively: ATP + UTP + L-Glutamine + H2O <=> ADP + Orthophosphate + CTP + L-Glutamate (R00573, EC 6.3.4.2). Catalysed by CTP synthase: Gobs_3001.
Step 4: CTP <=> CDP. ATP + CDP <=> ADP + CTP (R00570, EC 2.7.4.6). Catalysed by nucleoside-diphosphate kinase: Gobs_1584.

Pyrimidine deoxyribonucleotide biosynthesis, UDP => dTTP (module M00938, partly present)
Step 1: UDP => dUDP. dUDP + Thioredoxin disulfide + H2O <=> Thioredoxin + UDP (R02018, EC 1.17.4.1). Catalysed by ribonucleoside-diphosphate reductase alpha chain: Gobs_3898.
Step 2: dUDP <=> dUTP. ATP + dUDP <=> ADP + dUTP (R02331, EC 2.7.4.6). Catalysed by nucleoside-diphosphate kinase: Gobs_1584.
Step 3: dUTP => dUMP. dUTP + H2O <=> dUMP + Diphosphate (R02100, EC 3.6.1.23). Catalysed by dUTP diphosphatase: Gobs_1871.
Step 4: dUMP => dTMP. dUMP + 5,10-Methylenetetrahydrofolate <=> Dihydrofolate + dTMP (R02101, EC 2.1.1.45). Catalysed by thymidylate synthase: Gobs_3946.
Step 5: dTMP => dTDP. ATP + dTMP <=> ADP + dTDP (R02094, EC 2.7.4.9). Catalysed by dTMP kinase: Gobs_0609, Gobs_4597.
Step 6: dTDP <=> dTTP. ATP + dTDP <=> ADP + dTTP (R02093, EC 2.7.4.6). Catalysed by nucleoside-diphosphate kinase: Gobs_1584.

Deoxyribonucleotide biosynthesis, ADP/GDP/CDP/UDP => dATP/dGTP/dCTP/dUTP (module M00053, partly present)
Step 1: ADP => dADP. dADP + Thioredoxin disulfide + H2O <=> Thioredoxin + ADP (R02017, EC 1.17.4.1). Catalysed by ribonucleoside-diphosphate reductase alpha chain: Gobs_3898.
Step 2: dADP => dATP. ATP + dADP <=> ADP + dATP (R01137, EC 2.7.4.6). Catalysed by nucleoside-diphosphate kinase: Gobs_1584.
Step 3: New starting compound: GDP => dGDP. dGDP + Thioredoxin disulfide + H2O <=> GDP + Thioredoxin (R02019, EC 1.17.4.1). Catalysed by ribonucleoside-diphosphate reductase alpha chain: Gobs_3898.
Step 4: dGDP => dGTP. ATP + dGDP <=> ADP + dGTP (R01857, EC 2.7.4.6). Catalysed by nucleoside-diphosphate kinase: Gobs_1584.
Step 5: New starting compound: CDP => dCDP. dCDP + Thioredoxin disulfide + H2O <=> Thioredoxin + CDP (R02024, EC 1.17.4.1). Catalysed by ribonucleoside-diphosphate reductase alpha chain: Gobs_3898.
Step 6: dCDP <=> dCTP. ATP + dCDP <=> ADP + dCTP (R02326, EC 2.7.4.6). Catalysed by nucleoside-diphosphate kinase: Gobs_1584.
Step 7: New starting compound: UDP => dUDP. Reaction R02018 (Gobs_3898), as in step 1 of module M00938.
Step 8: dUDP <=> dUTP. Reaction R02331 (Gobs_1584), as in step 2 of module M00938.

Further reactions
* Uracil <=> 5,6-Dihydrouracil. 5,6-Dihydrouracil + NAD+ <=> Uracil + NADH + H+ (R00977, EC 1.3.1.1). Catalysed by dihydropyrimidine dehydrogenase (NAD+) subunit PreA: Gobs_3131.
* Thymine <=> (R)-5,6-Dihydrothymine. (R)-5,6-Dihydrothymine + NAD+ <=> Thymine + NADH + H+ (R11026, EC 1.3.1.1). Catalysed by dihydropyrimidine dehydrogenase (NAD+) subunit PreA: Gobs_3131.
* L-Glutamine => Carbamoyl phosphate. 2 ATP + L-Glutamine + HCO3- + H2O <=> 2 ADP + Orthophosphate + L-Glutamate + Carbamoyl phosphate (R00575, EC 6.3.5.5). Catalysed by carbamoyl-phosphate synthase large subunit: Gobs_3132, Gobs_4702; carbamoyl-phosphate synthase small subunit: Gobs_3133.
* Carbamoyl phosphate => N-Carbamoyl-L-aspartate. Carbamoyl phosphate + L-Aspartate <=> Orthophosphate + N-Carbamoyl-L-aspartate (R01397, EC 2.1.3.2). Catalysed by aspartate carbamoyltransferase catalytic subunit: Gobs_3136.
* N-Carbamoyl-L-aspartate <=> (S)-Dihydroorotate. (S)-Dihydroorotate + H2O <=> N-Carbamoyl-L-aspartate (R01993, EC 3.5.2.3). Catalysed by dihydroorotase: Gobs_3135.
* Orotate + 5-Phospho-alpha-D-ribose 1-diphosphate <=> Orotidine 5'-phosphate. Orotidine 5'-phosphate + Diphosphate <=> Orotate + 5-Phospho-alpha-D-ribose 1-diphosphate (R01870, EC 2.4.2.10). Catalysed by orotate phosphoribosyltransferase: Gobs_4786.
* Orotidine 5'-phosphate => UMP. Orotidine 5'-phosphate <=> UMP + CO2 (R00965, EC 4.1.1.23). Catalysed by orotidine-5'-phosphate decarboxylase: Gobs_3130.
* 3-Oxopropanoate => 3-Hydroxypropanoate. 3-Hydroxypropanoate + NADP+ <=> 3-Oxopropanoate + NADPH + H+ (R09289, EC 1.1.1.-). Catalysed by 3-hydroxy acid dehydrogenase / malonic semialdehyde reductase: Gobs_3795.
* Uracil => UMP. UMP + Diphosphate <=> Uracil + 5-Phospho-alpha-D-ribose 1-diphosphate (R00966, EC 2.4.2.9). Catalysed by uracil phosphoribosyltransferase: Gobs_4386; pyrimidine operon attenuation protein / uracil phosphoribosyltransferase: Gobs_3137.
* UMP => Uridine. UMP + H2O <=> Uridine + Orthophosphate (R00963, EC 3.1.3.5). Catalysed by 5'-nucleotidase: Gobs_3391; 5'-nucleotidase: Gobs_4181.
* Barbiturate <=> 3-Oxo-3-ureidopropanoate. Barbiturate + H2O <=> 3-Oxo-3-ureidopropanoate (R02139, EC 3.5.2.1). Catalysed by barbiturase: Gobs_0181.
* Uracil <=> Pseudouridine 5'-phosphate. Uracil + D-Ribose 5-phosphate <=> Pseudouridine 5'-phosphate + H2O (R01055, EC 4.2.1.70). Catalysed by pseudouridylate synthase: Gobs_3557.
* 5-Methylbarbiturate <=> 3-Oxo-3-ureidoisobutyrate. 5-Methylbarbiturate + H2O <=> 3-Oxo-3-ureidoisobutyrate (R10777, EC 3.5.2.1). Catalysed by barbiturase: Gobs_0181.
* dUMP => dUDP. ATP + dUMP <=> ADP + dUDP (R02098, EC 2.7.4.9). Catalysed by dTMP kinase: Gobs_0609, Gobs_4597.
* dUMP => Deoxyuridine. dUMP + H2O <=> Deoxyuridine + Orthophosphate (R02102, EC 3.1.3.5). Catalysed by 5'-nucleotidase: Gobs_3391; 5'-nucleotidase: Gobs_4181.
* Deoxyuridine => dUMP. ATP + Deoxyuridine <=> ADP + dUMP (R02099, EC 2.7.1.21). Catalysed by thymidine kinase: Gobs_2707.
* Deoxyuridine <=> Uracil. Deoxyuridine + Orthophosphate <=> Uracil + 2-Deoxy-D-ribose 1-phosphate (R02484, EC 2.4.2.4). Catalysed by thymidine phosphorylase: Gobs_4398.
* dTMP => Thymidine. dTMP + H2O <=> Thymidine + Orthophosphate (R01569, EC 3.1.3.5). Catalysed by 5'-nucleotidase: Gobs_3391; 5'-nucleotidase: Gobs_4181.
* Thymidine => dTMP. ATP + Thymidine <=> ADP + dTMP (R01567, EC 2.7.1.21). Catalysed by thymidine kinase: Gobs_2707.
* Thymidine <=> Thymine + 2-Deoxy-D-ribose 1-phosphate. Thymidine + Orthophosphate <=> Thymine + 2-Deoxy-D-ribose 1-phosphate (R01570, EC 2.4.2.4). Catalysed by thymidine phosphorylase: Gobs_4398.
* dTTP => dTMP. dTTP + H2O <=> dTMP + Diphosphate (R11323, EC 3.6.1.-). Catalysed by nucleoside triphosphate pyrophosphatase: Gobs_4366.
* UTP => UMP. UTP + H2O <=> UMP + Diphosphate (R00662, EC 3.6.1.-). Catalysed by nucleoside triphosphate pyrophosphatase: Gobs_4366.
* CTP => CMP. CTP + H2O <=> CMP + Diphosphate (R00515, EC 3.6.1.-). Catalysed by nucleoside triphosphate pyrophosphatase: Gobs_4366.
* Cytosine => Uracil. Cytosine + H2O <=> Uracil + Ammonia (R00974, EC 3.5.4.1). Catalysed by cytosine/creatinine deaminase: Gobs_0864.
* CMP => Cytidine. CMP + H2O <=> Cytidine + Orthophosphate (R00511, EC 3.1.3.5). Catalysed by 5'-nucleotidase: Gobs_3391; 5'-nucleotidase: Gobs_4181.
* CMP <=> CDP. ATP + CMP <=> ADP + CDP (R00512, EC 2.7.4.25). Catalysed by CMP/dCMP kinase: Gobs_2982.
* dCMP => Deoxycytidine. dCMP + H2O <=> Deoxycytidine + Orthophosphate (R01664, EC 3.1.3.5). Catalysed by 5'-nucleotidase: Gobs_3391; 5'-nucleotidase: Gobs_4181.
* dCMP <=> dCDP. ATP + dCMP <=> ADP + dCDP (R01665, EC 2.7.4.25). Catalysed by CMP/dCMP kinase: Gobs_2982.
* 2'-Deoxy-5-hydroxymethylcytidine-5'-diphosphate => 2'-Deoxy-5-hydroxymethylcytidine-5'-triphosphate. 2'-Deoxy-5-hydroxymethylcytidine-5'-diphosphate + ATP <=> 2'-Deoxy-5-hydroxymethylcytidine-5'-triphosphate + ADP (R00139, EC 2.7.4.6). Catalysed by nucleoside-diphosphate kinase: Gobs_1584.
* Deoxycytidine => Deoxyuridine. Deoxycytidine + H2O <=> Deoxyuridine + Ammonia (R02485, EC 3.5.4.5). Catalysed by cytidine deaminase: Gobs_4399.
* dCTP => dUTP. dCTP + H2O <=> dUTP + Ammonia (R02325, EC 3.5.4.13). Catalysed by dCTP deaminase: Gobs_4811.
* Cytidine => Uridine. Cytidine + H2O <=> Uridine + Ammonia (R01878, EC 3.5.4.5). Catalysed by cytidine deaminase: Gobs_4399.
* 5-Methylcytosine => Thymine. 5-Methylcytosine + H2O <=> Thymine + Ammonia (R01411, EC 3.5.4.1). Catalysed by cytosine/creatinine deaminase: Gobs_0864.

Modules complete in this genome
* Pyrimidine ribonucleotide biosynthesis, UMP => UDP/UTP,CDP/CTP (M00052)
